A KEGG organism pathway
Organism: Jeotgalicoccus sp. ATCC 8456 (Prokaryotes > Bacteria > Bacilli > Jeotgalicoccus)
The steps and any description are KEGG's general ones. This genome's genes are matched to them by orthology.

Reactions
- Catechol => 2-Hydroxymuconate semialdehyde. Catechol + Oxygen <=> 2-Hydroxymuconate semialdehyde (R00816, EC 1.13.11.2). Catalysed by catechol 2,3-dioxygenase: JEM45_00455.
- 3-Sulfocatechol => 2-Hydroxymuconate. 3-Sulfocatechol + Oxygen + H2O <=> 2-Hydroxymuconate + Sulfite (R07795, EC 1.13.11.2). Catalysed by catechol 2,3-dioxygenase: JEM45_00455.

This pathway is Benzoate degradation - Jeotgalicoccus sp. ATCC 8456.
KEGG pathway jea00362
Class: Metabolism > Xenobiotics biodegradation and metabolism
